One subsystem of EMBL GEMs Thermodesulfatator indicus DSM 15286, a genome-scale metabolic model of Thermodesulfatator indicus DSM 15286: 28 reactions and 14 genes.
The model file names no subsystems; reactions are grouped by the subsystem or pathway that their identifiers have in BiGG, VMH, KEGG or MetaCyc, so a group may be only a fragment of its pathway.

1. Murein D,D-endopeptidase (murein4px4px4p) (periplasm)
   H2O + Three disacharide linked murein units (tetrapeptide crosslinked tetrapeptide (A2pm->D-ala) & tetrapeptide corsslinked tetrapeptide (A2pm->D-ala)) (middle of chain) → Three disacharide linked murein units (tetrapeptide crosslinked tetrapeptide (A2pm->D-ala), one uncrosslinked tetrapaptide) (middle of chain)  (periplasm)

2. Murein lytic transglycosylase (murein4px4p4p) (periplasm)
   Three disacharide linked murein units (tetrapeptide crosslinked tetrapeptide (A2pm->D-ala), one uncrosslinked tetrapaptide) (middle of chain) → N-Acetyl-D-glucosamine(anhydrous)N-Acetylmuramyl-tetrapeptide + Two disacharide linked murein units, tetrapeptide corsslinked tetrapeptide (A2pm->D-ala) (middle of chain)  (periplasm)
   Genes: WP_013907380.1 or WP_013907543.1 or WP_013908269.1

3. N-Acetyl-D-glucosamine(anhydrous)N-Acetylmuramyl-tetrapeptide amidase (periplasm)
   N-Acetyl-D-glucosamine(anhydrous)N-Acetylmuramyl-tetrapeptide + H2O → L-alanine-D-glutamate-meso-2,6-diaminoheptanedioate-D-alanine + N-Acetyl-D-glucosamine(anhydrous)N-Acetylmuramic acid  (periplasm)
   Genes: WP_013907657.1

4. Tetrapeptide (LalaDgluMdapDala) transport via ABC system (periplasm)
   ATP [cytosol] + H2O [cytosol] + L-alanine-D-glutamate-meso-2,6-diaminoheptanedioate-D-alanine [periplasm] → L-alanine-D-glutamate-meso-2,6-diaminoheptanedioate-D-alanine [cytosol] + ADP [cytosol] + H+ [cytosol] + Phosphate [cytosol]

5. Tetrapeptide L,D-carboxypeptidase
   L-alanine-D-glutamate-meso-2,6-diaminoheptanedioate-D-alanine + H2O → L-alanine-D-glutamate-meso-2,6-diaminoheptanedioate + D-Alanine  (cytosol)
   Genes: WP_013907197.1

6. UDP-N-acetylmuramate:L-alanyl-gamma-D-glutamyl-meso-diaminopimelate ligase
   L-alanine-D-glutamate-meso-2,6-diaminoheptanedioate + ATP + UDP-N-acetylmuramate → ADP + H+ + Phosphate + UDP-N-acetylmuramoyl-L-alanyl-D-gamma-glutamyl-meso-2,6-diaminopimelate  (cytosol)
   Genes: WP_013906897.1

7. UDP-N-acetylmuramate:L-alanyl-gamma-D-glutamyl-meso-diaminopimelate-D-alanine ligase
   L-alanine-D-glutamate-meso-2,6-diaminoheptanedioate-D-alanine + ATP + UDP-N-acetylmuramate → ADP + H+ + Phosphate + UDP-N-acetylmuramoyl-L-alanyl-D-gamma-glutamyl-meso-2,6-diaminopimelate-D-alanine  (cytosol)
   Genes: WP_013906897.1

8. UDP-N-acetylmuramoyl-L-alanyl-D-gamma-glutamyl-meso-2,6-diaminopimelate-D-alanine L,D-carboxypeptidase
   H2O + UDP-N-acetylmuramoyl-L-alanyl-D-gamma-glutamyl-meso-2,6-diaminopimelate-D-alanine → D-Alanine + UDP-N-acetylmuramoyl-L-alanyl-D-gamma-glutamyl-meso-2,6-diaminopimelate  (cytosol)
   Genes: WP_013907197.1

9. GlcNAc-anhMurNAc tetrapeptide transport in via proton symport (periplasm)
   N-Acetyl-D-glucosamine(anhydrous)N-Acetylmuramyl-tetrapeptide [periplasm] + H+ [periplasm] → N-Acetyl-D-glucosamine(anhydrous)N-Acetylmuramyl-tetrapeptide [cytosol] + H+ [cytosol]

10. N-Acetyl-D-glucosamine(anhydrous)N-Acetylmuramyl-tetrapeptide amidase
   N-Acetyl-D-glucosamine(anhydrous)N-Acetylmuramyl-tetrapeptide + H2O → L-alanine-D-glutamate-meso-2,6-diaminoheptanedioate-D-alanine + N-Acetyl-D-glucosamine(anhydrous)N-Acetylmuramic acid  (cytosol)
   Genes: WP_013907657.1

11. N-Acetyl-D-glucosamine(anhydrous)N-Acetylmuramyl beta -1,4-N-acetylglucosaminidase
   N-Acetyl-D-glucosamine(anhydrous)N-Acetylmuramic acid + H2O → N-Acetyl-D-glucosamine + 1,6-anhydrous-N-Acetylmuramate  (cytosol)
   Genes: WP_013906645.1 or WP_013906889.1

12. N-acetylglucosamine kinase, EC 2.7.1.59
   N-Acetyl-D-glucosamine + ATP → N-Acetyl-D-glucosamine 6-phosphate + ADP + H+  (cytosol)

13. 1,6-anhydrous-N-Acetylmuramate kinase
   1,6-anhydrous-N-Acetylmuramate + ATP + H2O → N-acetylmuramate 6-phosphate + ADP + H+  (cytosol)

14. N-Acetyl-D-glucosamine(anhydrous)N-Acetylmuramyl-tetrapeptide L,D-carboxypeptidase
   N-Acetyl-D-glucosamine(anhydrous)N-Acetylmuramyl-tetrapeptide + H2O → D-Alanine + N-Acetyl-D-glucosamine(anhydrous)N-Acetylmuramyl-tripeptide  (cytosol)
   Genes: WP_013907197.1

15. N-Acetyl-D-glucosamine(anhydrous)N-Acetylmuramyl-tripeptide amidase
   N-Acetyl-D-glucosamine(anhydrous)N-Acetylmuramyl-tripeptide + H2O → L-alanine-D-glutamate-meso-2,6-diaminoheptanedioate + N-Acetyl-D-glucosamine(anhydrous)N-Acetylmuramic acid  (cytosol)
   Genes: WP_013907657.1

16. N-Acetyl-D-glucosamine(anhydrous)N-Acetylmuramyl-tripeptide beta -1,4-N-acetylglucosaminidase
   N-Acetyl-D-glucosamine(anhydrous)N-Acetylmuramyl-tripeptide + H2O → N-Acetyl-D-glucosamine + 1,6-anhydrous-N-Acetylmuramyl-tripeptide  (cytosol)
   Genes: WP_013906645.1 or WP_013906889.1

17. Anhydrous-N-Acetylmuramyl-tripeptide amidase
   1,6-anhydrous-N-Acetylmuramyl-tripeptide + H2O → L-alanine-D-glutamate-meso-2,6-diaminoheptanedioate + 1,6-anhydrous-N-Acetylmuramate  (cytosol)
   Genes: WP_013907657.1

18. N-Acetyl-D-glucosamine(anhydrous)N-Acetylmuramyl-tetrapeptide beta -1,4-N-acetylglucosaminidase
   N-Acetyl-D-glucosamine(anhydrous)N-Acetylmuramyl-tetrapeptide + H2O → N-Acetyl-D-glucosamine + 1,6-anhydrous-N-Acetylmuramyl-tetrapeptide  (cytosol)
   Genes: WP_013906645.1 or WP_013906889.1

19. Anhydrous-N-Acetylmuramyl-tetrapeptide amidase
   1,6-anhydrous-N-Acetylmuramyl-tetrapeptide + H2O → L-alanine-D-glutamate-meso-2,6-diaminoheptanedioate-D-alanine + 1,6-anhydrous-N-Acetylmuramate  (cytosol)
   Genes: WP_013907657.1

20. Anhydrous-N-Acetylmuramyl-tetrapeptide L,D-carboxypeptidase
   1,6-anhydrous-N-Acetylmuramyl-tetrapeptide + H2O → D-Alanine + 1,6-anhydrous-N-Acetylmuramyl-tripeptide  (cytosol)
   Genes: WP_013907197.1

21. Murein D,D-endopeptidase (murein4px4p) (periplasm)
   H2O + Two disacharide linked murein units, tetrapeptide corsslinked tetrapeptide (A2pm->D-ala) (middle of chain) → Two linked disacharide tetrapeptide murein units (uncrosslinked, middle of chain)  (periplasm)

22. Murein lytic transglycosylase (murein4p4p) (periplasm)
   Two linked disacharide tetrapeptide murein units (uncrosslinked, middle of chain) → 2 N-Acetyl-D-glucosamine(anhydrous)N-Acetylmuramyl-tetrapeptide  (periplasm)
   Genes: WP_013907380.1 or WP_013907543.1 or WP_013908269.1

23. Murein L,D-endopeptidase (murein3px3p) (periplasm)
   H2O + Two disacharide linked murein units, tripeptide crosslinked tripeptide (A2pm->A2pm) (middle of chain) → Two linked disacharide tripeptide murein units (uncrosslinked, middle of chain)  (periplasm)
   Genes: WP_013906778.1 or WP_013907252.1 or WP_013907995.1 or WP_013908140.1 or WP_013908327.1 or WP_041434737.1

24. Murein lytic transglycosylase (murein3p3p) (periplasm)
   Two linked disacharide tripeptide murein units (uncrosslinked, middle of chain) → 2 N-Acetyl-D-glucosamine(anhydrous)N-Acetylmuramyl-tripeptide  (periplasm)
   Genes: WP_013907380.1 or WP_013907543.1 or WP_013908269.1

25. N-Acetyl-D-glucosamine(anhydrous)N-Acetylmuramyl-tripeptide amidase (periplasm)
   N-Acetyl-D-glucosamine(anhydrous)N-Acetylmuramyl-tripeptide + H2O → L-alanine-D-glutamate-meso-2,6-diaminoheptanedioate + N-Acetyl-D-glucosamine(anhydrous)N-Acetylmuramic acid  (periplasm)
   Genes: WP_013907657.1

26. Tripeptide (LalaDgluMdap) transport via ABC system (periplasm)
   ATP [cytosol] + H2O [cytosol] + L-alanine-D-glutamate-meso-2,6-diaminoheptanedioate [periplasm] → L-alanine-D-glutamate-meso-2,6-diaminoheptanedioate [cytosol] + ADP [cytosol] + H+ [cytosol] + Phosphate [cytosol]

27. Murein L,D-endopeptidase (murein5px3p) (periplasm)
   H2O + Two disacharide linked murein units, pentapeptide corsslinked tripeptide (A2pm->A2pm) (middle of chain) → Two linked disacharide pentapeptide and tripeptide murein units (uncrosslinked, middle of chain)  (periplasm)
   Genes: WP_013906778.1 or WP_013907252.1 or WP_013907995.1 or WP_013908140.1 or WP_013908327.1 or WP_041434737.1

28. Murein lytic transglycosylase (murein4p3p) (periplasm)
   Two linked disacharide tetrapeptide and tripeptide murein units (uncrosslinked, middle of chain) → N-Acetyl-D-glucosamine(anhydrous)N-Acetylmuramyl-tripeptide + N-Acetyl-D-glucosamine(anhydrous)N-Acetylmuramyl-tetrapeptide  (periplasm)
   Genes: WP_013907380.1 or WP_013907543.1 or WP_013908269.1

Subsystem: Murein Recycling